# RNA biosynthesis > transcriptional regulation > bZIP  transcription factor superfamily > transcription factor (bZIP)

Organism: Secale cereale
Source: MapMan bin assignment (PLAZA 5.0)

Genes assigned to this bin (93):
GWHGASIY000763 GWHGASIY001296 GWHGASIY001666 GWHGASIY002328 GWHGASIY003404 GWHGASIY003587 GWHGASIY003988 GWHGASIY004288 GWHGASIY004328 GWHGASIY005123 GWHGASIY005300 GWHGASIY005794 GWHGASIY005886 GWHGASIY006408 GWHGASIY006464 GWHGASIY006490 GWHGASIY006987 GWHGASIY006989 GWHGASIY007032 GWHGASIY008070 GWHGASIY009643 GWHGASIY010715 GWHGASIY010817 GWHGASIY011194 GWHGASIY011335
GWHGASIY011600 GWHGASIY011897 GWHGASIY012407 GWHGASIY012862 GWHGASIY013892 GWHGASIY013935 GWHGASIY015998 GWHGASIY016281 GWHGASIY016739 GWHGASIY016740 GWHGASIY016809 GWHGASIY018016 GWHGASIY018120 GWHGASIY018419 GWHGASIY019004 GWHGASIY019254 GWHGASIY019256 GWHGASIY019962 GWHGASIY020327 GWHGASIY020612 GWHGASIY020942 GWHGASIY021081 GWHGASIY024617 GWHGASIY024878 GWHGASIY025194
GWHGASIY025205 GWHGASIY025273 GWHGASIY025430 GWHGASIY025449 GWHGASIY025814 GWHGASIY025843 GWHGASIY026467 GWHGASIY026610 GWHGASIY026692 GWHGASIY027242 GWHGASIY027319 GWHGASIY027561 GWHGASIY028474 GWHGASIY028762 GWHGASIY028787 GWHGASIY029301 GWHGASIY029314 GWHGASIY029357 GWHGASIY029840 GWHGASIY029848 GWHGASIY029941 GWHGASIY030075 GWHGASIY030740 GWHGASIY031472 GWHGASIY031630
GWHGASIY031739 GWHGASIY031935 GWHGASIY032772 GWHGASIY033062 GWHGASIY033514 GWHGASIY034743 GWHGASIY036323 GWHGASIY038319 GWHGASIY038948 GWHGASIY039051 GWHGASIY039060 GWHGASIY039928 GWHGASIY040402 GWHGASIY040406 GWHGASIY040613 GWHGASIY041415 GWHGASIY043115 GWHGASIY043296

Identifier: 15.5.4.1
Parent bin: RNA biosynthesis > transcriptional regulation > bZIP  transcription factor superfamily
